Protein glycosylation in Candidatus Syntropharchaeum caldarium

Class: Protein modification. Proteins placed by automatic annotation (unreviewed entries).

Other members. Genes: SCAL_001009 (A0A1F2P971)
